Organism: Vanilla planifolia
Source: MapMan bin assignment (PLAZA 5.0)

Genes assigned to this bin (4):
HPP92_004387, HPP92_027190, HPP92_004427, HPP92_016148

MapMan bin: Vesicle trafficking > post-Golgi trafficking > target membrane fusion > membrane fusion complexes > R-type SNARE longin components > YKT6-group component
Identifier: 22.3.5.1.5.2
Parent bin: Vesicle trafficking > post-Golgi trafficking > target membrane fusion > membrane fusion complexes > R-type SNARE longin components
